Phosphatidylethanolamine biosynthesis in Tolypocladium ophioglossoides CBS 100239

Class: Phospholipid metabolism. Proteins placed by automatic annotation (unreviewed entries).

Sub-pathway: phosphatidylethanolamine from CDP-diacylglycerol
Step 1 of 2: CDP-diacylglycerol--serine O-phosphatidyltransferase (EC 2.7.8.8). Genes: TOPH_02122 (A0A0L0NGX5)
  a CDP-1,2-diacyl-sn-glycerol + L-serine = a 1,2-diacyl-sn-glycero-3-phospho-L-serine + CMP + H(+) [RHEA:16913]
Step 2 of 2: phosphatidylserine decarboxylase (EC 4.1.1.65). Genes: PSD1 (TOPH_06837, A0A0L0N300), PSD2 (TOPH_06438, A0A0L0N4G0)
  a 1,2-diacyl-sn-glycero-3-phospho-L-serine + H(+) = a 1,2-diacyl-sn-glycero-3-phosphoethanolamine + CO2 [RHEA:20828]

Not placed at a step:
Other members. Genes: TOPH_08749 (A0A0L0MXY0)
